Gut microbiome atlas model msp_0680c: Pantothenate and CoA biosynthesis
Organism: Muribaculaceae bacterium sp8 (metagenomic species pangenome msp_0680c)
13 reactions.
The model file names no subsystems; reactions are grouped by the subsystem or pathway that their identifiers have in BiGG, VMH, KEGG or MetaCyc, so a group may be only a fragment of its pathway.

1. 2-Acetolactate pyruvate-lyase (carboxylating) (rxn00003), EC 2.2.1.6, 4.1.3.18
   2 Pyruvate + H+ → CO2 + ALCTT  (cytosol)

2. 2,3-Dihydroxy-3-methylbutanoate:NADP+ oxidoreductase (isomerizing) (rxn02186), EC 1.1.1.86
   NADPH + H+ + ALCTT → NADP + 2,3-Dihydroxy-isovalerate  (cytosol)

3. 2,3-Dihydroxy-3-methylbutanoate hydro-lyase (rxn00898), EC 4.2.1.9
   2,3-Dihydroxy-isovalerate → H2O + 3-Methyl-2-oxobutanoate  (cytosol)

4. 5,10-Methylenetetrahydrofolate:3-methyl-2-oxobutanoate (rxn00912), EC 2.1.2.11
   H2O + 3-Methyl-2-oxobutanoate + 5-10-Methylenetetrahydrofolate ⇌ Tetrahydrofolate + 2-Dehydropantoate  (cytosol)

5. (R)-Pantoate:NADP+ 2-oxidoreductase (rxn01790), EC 1.1.1.169
   NADPH + H+ + 2-Dehydropantoate → NADP + Pantoate  (cytosol)

6. ATP:pantothenate 4'-phosphotransferase (rxn02128), EC 2.7.1.33, 2.7.1.34
   ATP + Pantetheine → ADP + Phosphopantetheine  (cytosol)

7. ATP:pantetheine-4'-phosphate adenylyltransferase (rxn02175), EC 2.7.7.3
   ATP + Phosphopantetheine ⇌ PPi + Dephospho-CoA  (cytosol)

8. ATP:dephospho-CoA 3'-phosphotransferase (rxn00100), EC 2.7.1.24
   ATP + Dephospho-CoA → ADP + CoA  (cytosol)

9. ATP:pantothenate 4'-phosphotransferase (rxn03047), EC 2.7.1.33
   ATP + N-Pantothenoylcysteine ⇌ ADP + (R)-4'-Phosphopantothenoyl-L-cysteine  (cytosol)

10. N-[(R)-4'-Phosphopantothenoyl]-L-cysteine carboxy-lyase (rxn02341), EC 4.1.1.36
   H+ + (R)-4'-Phosphopantothenoyl-L-cysteine → CO2 + Phosphopantetheine  (cytosol)

11. CoA:apo-[acyl-carrier-protein] pantetheinephosphotransferase (rxn06023), EC 2.7.8.7
   CoA + apo-ACP → Adenosine 3-5-bisphosphate + ACP  (cytosol)

12. ATP:pantothenate 4'-phosphotransferase (rxn12510), EC 2.7.1.33
   ATP + PAN → ADP + 4-phosphopantothenate  (cytosol)

13. phosphopantothenate-cysteine ligase (rxn09177), EC 6.3.2.5
   CTP + L-Cysteine + 4-phosphopantothenate → PPi + CMP + (R)-4'-Phosphopantothenoyl-L-cysteine  (cytosol)